Protein translocation > nucleus > nuclear pore complex (NPC) > outer ring > scaffold nucleoporin (ALADIN)
Arabidopsis thaliana, MapMan bin assignment (MapMan store resource 532)

Identifier: 23.5.1.1.8
Parent bin: Protein translocation > nucleus > nuclear pore complex (NPC) > outer ring

Genes assigned to this bin (1):
- AT3G56900 (Transducin/WD40 repeat-like superfamily protein)
